Mycolic acid biosynthesis - Aeromonas encheleia
KEGG pathway ael00074
Organism: Aeromonas encheleia (Prokaryotes > Bacteria > other Gammaproteobacteria > Aeromonas)
Derived from the reference map by orthology, which does not show that the pathway is active here.
Class: Metabolism > Lipid metabolism

[Reactions]
- Malonyl-CoA + Acyl-carrier protein => Malonyl-[acyl-carrier protein]. Malonyl-CoA + Acyl-carrier protein <=> CoA + Malonyl-[acyl-carrier protein] (R01626, EC 2.3.1.39). Catalysed by [acyl-carrier-protein] S-malonyltransferase: fabD (NCTC12917_02105).
- Apo-[acyl-carrier protein] => Acyl-carrier protein. CoA + Apo-[acyl-carrier protein] <=> Adenosine 3',5'-bisphosphate + Acyl-carrier protein (R01625, EC 2.7.8.7). Catalysed by enterobactin synthetase component D / holo-[acyl-carrier protein] synthase: entD (NCTC12917_01765).

[Other genes on the map]
- /: holo-[acyl-carrier protein] synthase [EC:6.3.2.14 2.7.8.7]
- NCTC12917_00937: acyl carrier protein [K02078]
- acpP_1 (NCTC12917_00938): acyl carrier protein [K02078]
- acpP_2 (NCTC12917_02107): acyl carrier protein [K02078]
